# Phytohormone action > strigolactone > biosynthesis > carotenoid cleavage dioxygenase (CCD8)

Organism: Allium sativum
Source: MapMan bin assignment (PLAZA 5.0)

Genes assigned to this bin (1):
- Asa3G03563

Identifier: 11.9.1.3
Parent bin: Phytohormone action > strigolactone > biosynthesis
